Organism: Miscanthus sinensis
Source: MapMan bin assignment (PLAZA 5.0)

Transceptor (3):
MisinT111100, Misin07G170900, Misin13G027300

Signalling factor (2):
MisinT542500, Misin02G270600

Signalling network (2):
Misin05G001400, Misin05G007500

Transporter (8):
Misin05G168300, Misin05G242700, Misin06G246800, Misin07G010200, Misin07G010400, Misin07G010500, Misin08G007200, Misin08G007300

Regulatory factor (3):
Misin08G189500, Misin11G115100, MisinT343600

MapMan bin: Nutrient uptake > nitrogen assimilation > nitrate uptake system
Identifier: 25.1.2
Parent bin: Nutrient uptake > nitrogen assimilation
Child terms with annotated genes: Nutrient uptake > nitrogen assimilation > nitrate uptake system > nitrate transceptor (NRT1.1) (3); Nutrient uptake > nitrogen assimilation > nitrate uptake system > signalling factor (NRG2) (2); Nutrient uptake > nitrogen assimilation > nitrate uptake system > nitrate-CPK-NLP signalling network (2); Nutrient uptake > nitrogen assimilation > nitrate uptake system > nitrate transporter (NRT2) (8); Nutrient uptake > nitrogen assimilation > nitrate uptake system > regulatory factor (NRT3) (3)
